Organism: Monilinia fructigena. Proteins placed by automatic annotation (unreviewed entries).

Other members. Genes: DID88_002983 (A0A395IE66)

Pathway: pyridoxal 5'-phosphate salvage (cofactor metabolism) in Monilinia fructigena.
